# Cytoskeleton organisation > nuclear dynamics > nuclear envelope to cytoskeleton bridging > actin cytoskeleton connecting factor (SINE)

Organism: Ananas comosus
Source: MapMan bin assignment (PLAZA 5.0)

Genes assigned to this bin (2):
- Aco008783
- LOC109721531 (uncharacterized LOC109721531)

Identifier: 20.4.1.1
Parent bin: Cytoskeleton organisation > nuclear dynamics > nuclear envelope to cytoskeleton bridging
